Methane metabolism - Rhodococcus antarcticus
KEGG pathway rant00680
Organism: Rhodococcus antarcticus (Prokaryotes > Bacteria > Actinomycetota > Rhodococcus)
Genes are placed on KEGG's reference pathway by orthology. The organism may not use every step.
Class: Metabolism > Energy metabolism

Methane is metabolized principally by methanotrophs and methanogens in the global carbon cycle. Methanotrophs consume methane as the only source of carbon, while methanogens produce methane as a metabolic byproduct. Methylotrophs, which are microorganisms that can obtain energy for growth by oxidizing one-carbon compounds, such as methanol and methane, are situated between methanotrophs and methanogens. Methanogens can obtain energy for growth by converting a limited number of substrates to methane under anaerobic conditions. Three types of methanogenic pathways are known: CO2 to methane, methanol to methane, and acetate to methane. Methanogens use 2-mercaptoethanesulfonate (CoM; coenzyme M) as the terminal methyl carrier in methanogenesis and have four enzymes for CoM biosynthesis. Coenzyme B-Coenzyme M heterodisulfide reductase (Hdr), requiring for the final reaction steps of methanogenic pathway, is divided into two types: cytoplasmic HdrABC in most methanogens and membrane-bound HdrED in Methanosarcina species. In methanotrophs and methyltrophs methane is oxidized to form formaldehyde, which is at the diverging point for further oxidation to CO2 for energy source and assimilation for biosynthesis. There are three pathways that convert formaldehyde to C2 or C3 compounds: serine pathway, ribulose monophosphate pathway, and xylulose monophosphate pathway. The first two pathways are found in prokaryotes and the third is found in yeast. As a special case of methylotrophs, various amines can be used as carbon sources in trimethylamine metabolism.

## Serine biosynthesis, glycerate-3P => serine (module M00020, complete in this genome)
Step 1: 3-Phospho-D-glycerate => 3-Phosphonooxypyruvate. 3-Phospho-D-glycerate + NAD+ <=> 3-Phosphonooxypyruvate + NADH + H+ (R01513, EC 1.1.1.95). Catalysed by D-3-phosphoglycerate dehydrogenase / 2-oxoglutarate reductase: serA (RHODO2019_04205).
Step 2: 3-Phosphonooxypyruvate => O-Phospho-L-serine. O-Phospho-L-serine + 2-Oxoglutarate <=> 3-Phosphonooxypyruvate + L-Glutamate (R04173, EC 2.6.1.52). Catalysed by phosphoserine aminotransferase: serC (RHODO2019_13950).
Step 3: O-Phospho-L-serine => L-Serine. O-Phospho-L-serine + H2O <=> L-Serine + Orthophosphate (R00582, EC 3.1.3.3). Catalysed by phosphoserine phosphatase: serB (RHODO2019_11825).

## Formaldehyde assimilation, serine pathway (module M00346, partly present)
Step 1: Glycine => L-Serine. 5,10-Methylenetetrahydrofolate + Glycine + H2O <=> Tetrahydrofolate + L-Serine (R00945, EC 2.1.2.1). Catalysed by glycine hydroxymethyltransferase: RHODO2019_03820.
Step 2: L-Serine => Hydroxypyruvate. Reaction R00588. No gene is listed for this step.
Step 3: Hydroxypyruvate => D-Glycerate. Reaction R01388. No gene is listed for this step.
Step 4: D-Glycerate => 2-Phospho-D-glycerate. Reaction R08572. No gene is listed for this step.
Step 5: 2-Phospho-D-glycerate <=> Phosphoenolpyruvate. 2-Phospho-D-glycerate <=> Phosphoenolpyruvate + H2O (R00658, EC 4.2.1.11). Catalysed by enolase 1/2/3: eno (RHODO2019_12935).
Step 6: Phosphoenolpyruvate => Oxaloacetate. Orthophosphate + Oxaloacetate <=> H2O + Phosphoenolpyruvate + CO2 (R00345, EC 4.1.1.31). Catalysed by phosphoenolpyruvate carboxylase: ppc (RHODO2019_17420).
Step 7: Oxaloacetate => (S)-Malate. (S)-Malate + NAD+ <=> Oxaloacetate + NADH + H+ (R00342, EC 1.1.1.37). Catalysed by malate dehydrogenase: RHODO2019_02745.
Step 8: (S)-Malate => L-Malyl-CoA. Reaction R01256. No gene is listed for this step.
Step 9: L-Malyl-CoA => Glyoxylate. L-Malyl-CoA <=> Acetyl-CoA + Glyoxylate (R00473, EC 4.1.3.24). Catalysed by malyl-CoA/(S)-citramalyl-CoA lyase: RHODO2019_08890.
Step 10: Glyoxylate => Glycine. Reaction R00588. No gene is listed for this step.

## Formaldehyde assimilation, ribulose monophosphate pathway (module M00345, partly present)
Step 1: D-Ribulose 5-phosphate + Formaldehyde => D-arabino-Hex-3-ulose 6-phosphate. Reaction R05338. No gene is listed for this step.
Step 2: D-arabino-Hex-3-ulose 6-phosphate => D-Fructose 6-phosphate. Reaction R05339. No gene is listed for this step.
Step 3: D-Fructose 6-phosphate => D-Fructose 1,6-bisphosphate. ATP + D-Fructose 6-phosphate <=> ADP + D-Fructose 1,6-bisphosphate (R00756, EC 2.7.1.11). Catalysed by ATP-dependent phosphofructokinase / diphosphate-dependent phosphofructokinase: RHODO2019_04140.
Step 4: D-Fructose 1,6-bisphosphate <=> D-Glyceraldehyde 3-phosphate. D-Fructose 1,6-bisphosphate <=> Glycerone phosphate + D-Glyceraldehyde 3-phosphate (R01068, EC 4.1.2.13). Catalysed by fructose-bisphosphate aldolase, class I: RHODO2019_05995; fructose-bisphosphate aldolase, class II: RHODO2019_18470, fbaA (RHODO2019_00505).

## Further reactions
- Acetate <=> Acetyl phosphate. ATP + Acetate <=> ADP + Acetyl phosphate (R00315, EC 2.7.2.1). Catalysed by acetate kinase: RHODO2019_08640.
- Acetate <=> Acetyl-CoA. ATP + Acetate + CoA <=> AMP + Diphosphate + Acetyl-CoA (R00235, EC 6.2.1.1). Catalysed by acetyl-CoA synthetase: acs (RHODO2019_11400), RHODO2019_13070, acs (RHODO2019_15220).
- 5-Amino-6-(1-D-ribitylamino)uracil => 5-Amino-5-(4-hydroxybenzyl)-6-(D-ribitylimino)-5,6-dihydrouracil. 5-Amino-6-(1-D-ribitylamino)uracil + L-Tyrosine + S-Adenosyl-L-methionine <=> 5-Amino-5-(4-hydroxybenzyl)-6-(D-ribitylimino)-5,6-dihydrouracil + Iminoglycine + L-Methionine + 5'-Deoxyadenosine (R12161, EC 2.5.1.147). Catalysed by FO synthase: RHODO2019_12410.
- 5-Amino-5-(4-hydroxybenzyl)-6-(D-ribitylimino)-5,6-dihydrouracil => 7,8-Didemethyl-8-hydroxy-5-deazariboflavin. 5-Amino-5-(4-hydroxybenzyl)-6-(D-ribitylimino)-5,6-dihydrouracil + S-Adenosyl-L-methionine <=> 7,8-Didemethyl-8-hydroxy-5-deazariboflavin + Ammonia + L-Methionine + 5'-Deoxyadenosine (R12162, EC 4.3.1.32). Catalysed by FO synthase: RHODO2019_12410.
- (2S)-Lactyl-2-diphospho-5'-guanosine + 7,8-Didemethyl-8-hydroxy-5-deazariboflavin => Coenzyme F420-0. 7,8-Didemethyl-8-hydroxy-5-deazariboflavin + (2S)-Lactyl-2-diphospho-5'-guanosine <=> Coenzyme F420-0 + GMP (R09398, EC 2.7.8.28). Catalysed by LPPG:FO 2-phospho-L-lactate transferase: cofD (RHODO2019_03500).
- Coenzyme F420-0 => Coenzyme F420-1. Coenzyme F420-0 + GTP + L-Glutamate <=> Coenzyme F420-1 + GDP + Orthophosphate (R09399, EC 6.3.2.31). Catalysed by dehydro coenzyme F420 reductase / coenzyme F420-0:L-glutamate ligase / coenzyme F420-1:gamma-L-glutamate ligase: RHODO2019_03495.
- Coenzyme F420-1 => Coenzyme F420. Coenzyme F420-1 + GTP + L-Glutamate <=> Coenzyme F420 + GDP + Orthophosphate (R09400, EC 6.3.2.34). Catalysed by dehydro coenzyme F420 reductase / coenzyme F420-0:L-glutamate ligase / coenzyme F420-1:gamma-L-glutamate ligase: RHODO2019_03495.
- (2R)-O-Phospho-3-sulfolactate => (2R)-3-Sulfolactate. (2R)-O-Phospho-3-sulfolactate + H2O <=> (2R)-3-Sulfolactate + Orthophosphate (R05789, EC 3.1.3.71). Catalysed by 2-phosphosulfolactate phosphatase: RHODO2019_10515.
- (2R)-3-Sulfolactate => 3-Sulfopyruvate. (2R)-3-Sulfolactate + NAD+ <=> 3-Sulfopyruvate + NADH + H+ (R07136, EC 1.1.1.37). Catalysed by malate dehydrogenase: RHODO2019_02745.
- D-Fructose 1,6-bisphosphate => D-Fructose 6-phosphate. D-Fructose 1,6-bisphosphate + H2O <=> D-Fructose 6-phosphate + Orthophosphate (R00762, EC 3.1.3.11). Catalysed by fructose-1,6-bisphosphatase II: glpX (RHODO2019_12725).
- L-Serine => 5,10-Methylenetetrahydromethanopterin. L-Serine + 5,6,7,8-Tetrahydromethanopterin <=> 5,10-Methylenetetrahydromethanopterin + Glycine + H2O (R09099, EC 2.1.2.1). Catalysed by glycine hydroxymethyltransferase: RHODO2019_03820.
- 2-Phospho-D-glycerate <=> 3-Phospho-D-glycerate (R01518, EC 5.4.2.11). Catalysed by 2,3-bisphosphoglycerate-dependent phosphoglycerate mutase: RHODO2019_01625.
- Enolpyruvoyl-2-diphospho-5'-guanosine + 7,8-Didemethyl-8-hydroxy-5-deazariboflavin => Dehydro coenzyme F420-0. Enolpyruvoyl-2-diphospho-5'-guanosine + 7,8-Didemethyl-8-hydroxy-5-deazariboflavin <=> GMP + Dehydro coenzyme F420-0 (R12648, EC 2.7.8.28). Catalysed by LPPG:FO 2-phospho-L-lactate transferase: cofD.
- Dehydro coenzyme F420-0 => Coenzyme F420-0. Coenzyme F420-0 + FMN <=> Dehydro coenzyme F420-0 + Reduced FMN (R12720, EC 1.3.8.17). Catalysed by dehydro coenzyme F420 reductase / coenzyme F420-0:L-glutamate ligase / coenzyme F420-1:gamma-L-glutamate ligase: RHODO2019_03495.
- Formate => CO2. Formate + NAD+ <=> H+ + CO2 + NADH (R00519, EC 1.17.1.9). Catalysed by formate dehydrogenase major subunit: RHODO2019_04775; formate dehydrogenase iron-sulfur subunit: RHODO2019_04780.
- Pyruvate => Phosphoenolpyruvate. ATP + Pyruvate + H2O <=> AMP + Phosphoenolpyruvate + Orthophosphate (R00199, EC 2.7.9.2). Catalysed by pyruvate, water dikinase: ppsA (RHODO2019_07515).
- Formaldehyde => Formate. Formaldehyde + NAD+ + H2O <=> Formate + NADH + H+ (R00604, EC 1.2.1.46). Catalysed by glutathione-independent formaldehyde dehydrogenase: fdhA (RHODO2019_13735).
- Formaldehyde => Formate + Methanol. 2 Formaldehyde + H2O <=> Formate + Methanol (R00614, EC 1.2.98.1). Catalysed by formaldehyde dismutase / methanol dehydrogenase: mdo (RHODO2019_14350).
- S-(Hydroxymethyl)glutathione => S-Formylglutathione. S-(Hydroxymethyl)glutathione + NAD+ <=> S-Formylglutathione + NADH + H+ (R06983, EC 1.1.1.284). Catalysed by S-(hydroxymethyl)glutathione dehydrogenase / alcohol dehydrogenase: RHODO2019_15865.

## Modules complete in this genome
- Serine biosynthesis, glycerate-3P => serine (M00020)
